ADP-L-glycero-beta-D-manno-heptose biosynthesis in Alysiella crassa

Class: Nucleotide-sugar biosynthesis. Proteins placed by automatic annotation (unreviewed entries).

Sub-pathway: ADP-L-glycero-beta-D-manno-heptose from D-glycero-beta-D-manno-heptose 7-phosphate
Step 4 of 4: ADP-glyceromanno-heptose 6-epimerase (EC 5.1.3.20). Genes: hldD (NCTC10283_01027, A0A376BMM0)
  ADP-D-glycero-beta-D-manno-heptose = ADP-L-glycero-beta-D-manno-heptose [RHEA:17577]
